Pathway: Pentose phosphate pathway - Sarcophilus harrisii (Tasmanian devil)
KEGG pathway shr00030
Organism: Sarcophilus harrisii (Tasmanian devil) (Eukaryotes > Animals > Mammals > other Metatheria)
Derived from the reference map by orthology, which does not show that the pathway is active here.
Class: Metabolism > Carbohydrate metabolism

The pentose phosphate pathway is a process of glucose turnover that produces NADPH as reducing equivalents and pentoses as essential parts of nucleotides. There are two different phases in the pathway. One is irreversible oxidative phase in which glucose-6P is converted to ribulose-5P by oxidative decarboxylation, and NADPH is generated. The other is reversible non-oxidative phase in which phosphorylated sugars are interconverted to generate xylulose-5P, ribulose-5P, and ribose-5P. Phosphoribosyl pyrophosphate (PRPP) formed from ribose-5P is an activated compound used in the biosynthesis of histidine and purine/pyrimidine nucleotides. This pathway map also shows the Entner-Doudoroff pathway where 6-P-gluconate is dehydrated and then cleaved into pyruvate and glyceraldehyde-3P.

Pentose phosphate pathway (Pentose phosphate cycle) (module M00004, complete in this genome):
1. beta-D-Glucose 6-phosphate => D-Glucono-1,5-lactone 6-phosphate. beta-D-Glucose 6-phosphate + NADP+ <=> D-Glucono-1,5-lactone 6-phosphate + NADPH + H+ (R02736, EC 1.1.1.363, 1.1.1.49). Catalysed by glucose-6-phosphate 1-dehydrogenase: G6PD (100926440); hexose-6-phosphate dehydrogenase: H6PD (100924302). Alternatively: beta-D-Glucose 6-phosphate + NAD+ <=> D-Glucono-1,5-lactone 6-phosphate + NADH + H+ (R10907, EC 1.1.1.363). Catalysed by glucose-6-phosphate 1-dehydrogenase: G6PD.
2. D-Glucono-1,5-lactone 6-phosphate => 6-Phospho-D-gluconate. D-Glucono-1,5-lactone 6-phosphate + H2O <=> 6-Phospho-D-gluconate (R02035, EC 3.1.1.31). Catalysed by 6-phosphogluconolactonase: PGLS (100916001); hexose-6-phosphate dehydrogenase: H6PD.
3. 6-Phospho-D-gluconate => D-Ribulose 5-phosphate. 6-Phospho-D-gluconate + NADP+ <=> D-Ribulose 5-phosphate + CO2 + NADPH + H+ (R01528, EC 1.1.1.44). Catalysed by 6-phosphogluconate dehydrogenase: PGD (100920891). Alternatively: 6-Phospho-D-gluconate + NAD+ <=> D-Ribulose 5-phosphate + CO2 + NADH + H+ (R10221, EC 1.1.1.343). Catalysed by 6-phosphogluconate dehydrogenase: PGD.
4. D-Ribulose 5-phosphate <=> D-Xylulose 5-phosphate (R01529, EC 5.1.3.1). Catalysed by ribulose-phosphate 3-epimerase: RPE (100932440).
5. From the product of step 3: D-Ribulose 5-phosphate <=> D-Ribose 5-phosphate. D-Ribose 5-phosphate <=> D-Ribulose 5-phosphate (R01056, EC 5.3.1.6). Catalysed by ribose 5-phosphate isomerase A: RPIA (100915127).
6. D-Ribose 5-phosphate + D-Xylulose 5-phosphate <=> Sedoheptulose 7-phosphate + D-Glyceraldehyde 3-phosphate. Sedoheptulose 7-phosphate + D-Glyceraldehyde 3-phosphate <=> D-Ribose 5-phosphate + D-Xylulose 5-phosphate (R01641, EC 2.2.1.1). Catalysed by transketolase: TKT (100920276), TKTL1 (100921816).
7. Sedoheptulose 7-phosphate + D-Glyceraldehyde 3-phosphate <=> D-Erythrose 4-phosphate + D-Fructose 6-phosphate (R08575, EC 2.2.1.2). Catalysed by transaldolase: TALDO1 (100922508).
8. D-Erythrose 4-phosphate + D-Xylulose 5-phosphate <=> D-Fructose 6-phosphate + D-Glyceraldehyde 3-phosphate. D-Fructose 6-phosphate + D-Glyceraldehyde 3-phosphate <=> D-Erythrose 4-phosphate + D-Xylulose 5-phosphate (R01067, EC 2.2.1.1). Catalysed by transketolase: TKT, TKTL1.
9. D-Fructose 6-phosphate <=> alpha-D-Glucose 6-phosphate. alpha-D-Glucose 6-phosphate <=> D-Fructose 6-phosphate (R13199, EC 5.3.1.9). Catalysed by glucose-6-phosphate isomerase: GPI (100932827).
10. alpha-D-Glucose 6-phosphate <=> beta-D-Glucose 6-phosphate (R02739, EC 5.3.1.9). Catalysed by glucose-6-phosphate isomerase: GPI.

Further reactions:
* D-Fructose 6-phosphate => D-Fructose 1,6-bisphosphate. ATP + D-Fructose 6-phosphate <=> ADP + D-Fructose 1,6-bisphosphate (R00756, EC 2.7.1.11). Catalysed by 6-phosphofructokinase 1: PFKM (100926683), PFKL (100929505), PFKP (100932898).
* D-Fructose 1,6-bisphosphate <=> D-Glyceraldehyde 3-phosphate. D-Fructose 1,6-bisphosphate <=> Glycerone phosphate + D-Glyceraldehyde 3-phosphate (R01068, EC 4.1.2.13). Catalysed by fructose-bisphosphate aldolase, class I: ALDOB (100922025), ALDOC (100925451), ALDOA (100933117).
* D-Ribose 5-phosphate <=> 5-Phospho-alpha-D-ribose 1-diphosphate. ATP + D-Ribose 5-phosphate <=> AMP + 5-Phospho-alpha-D-ribose 1-diphosphate (R01049, EC 2.7.6.1). Catalysed by ribose-phosphate pyrophosphokinase: PRPS2 (100916906), 100928760.
* D-Fructose 1,6-bisphosphate => D-Fructose 6-phosphate. D-Fructose 1,6-bisphosphate + H2O <=> D-Fructose 6-phosphate + Orthophosphate (R00762, EC 3.1.3.11). Catalysed by fructose-1,6-bisphosphatase I: 100930321, 100932503, 100932765.
* alpha-D-Glucose 6-phosphate <=> beta-D-Fructose 6-phosphate (R02740, EC 5.3.1.9). Catalysed by glucose-6-phosphate isomerase: GPI.
* D-Gluconic acid => 6-Phospho-D-gluconate. ATP + D-Gluconic acid <=> ADP + 6-Phospho-D-gluconate (R01737, EC 2.7.1.12). Catalysed by gluconokinase: IDNK (100928360).
* D-Glycerate => 2-Phospho-D-glycerate. D-Glycerate + ATP <=> 2-Phospho-D-glycerate + ADP (R08572, EC 2.7.1.165). Catalysed by glycerate 2-kinase: GLYCTK (100918619).
* D-Glucono-1,5-lactone => D-Gluconic acid. D-Glucono-1,5-lactone + H2O <=> D-Gluconic acid (R01519, EC 3.1.1.17). Catalysed by gluconolactonase: 100931403, 100934869.
* D-Ribose <=> D-Ribose 5-phosphate. ATP + D-Ribose <=> ADP + D-Ribose 5-phosphate (R01051, EC 2.7.1.15). Catalysed by ribokinase: RBKS (100919067).
* alpha-D-Ribose 1-phosphate <=> D-Ribose 5-phosphate (R01057, EC 5.4.2.2, 5.4.2.7). Catalysed by phosphoglucomutase: PGM1 (100914385); phosphoglucomutase / phosphopentomutase: PGM2 (100934907).
* Sedoheptulose => Sedoheptulose 7-phosphate. ATP + Sedoheptulose <=> ADP + Sedoheptulose 7-phosphate (R01844, EC 2.7.1.14). Catalysed by sedoheptulokinase: SHPK (100924396).
* 2-Deoxy-D-ribose 1-phosphate <=> 2-Deoxy-D-ribose 5-phosphate (R02749, EC 5.4.2.7). Catalysed by phosphoglucomutase / phosphopentomutase: PGM2.
* 2-Deoxy-D-ribose 5-phosphate <=> D-Glyceraldehyde 3-phosphate. 2-Deoxy-D-ribose 5-phosphate <=> D-Glyceraldehyde 3-phosphate + Acetaldehyde (R01066, EC 4.1.2.4). Catalysed by deoxyribose-phosphate aldolase: DERA (100927619).
* Deoxyribose <=> 2-Deoxy-D-ribose 5-phosphate. 2-Deoxy-D-ribose 5-phosphate + ADP <=> Deoxyribose + ATP (R02750, EC 2.7.1.15). Catalysed by ribokinase: RBKS.

Compounds on the reference map, across all species:
Pyruvate; D-Glucose; D-Fructose 6-phosphate; D-Ribose 5-phosphate; D-Glyceraldehyde 3-phosphate; 5-Phospho-alpha-D-ribose 1-diphosphate; D-Ribose; 3-Phospho-D-glycerate; D-Glucono-1,5-lactone; D-Ribulose 5-phosphate; 2-Dehydro-3-deoxy-D-gluconate; beta-D-Glucose; D-Xylulose 5-phosphate; D-Gluconic acid; D-Glycerate; D-Erythrose 4-phosphate; 6-Phospho-D-gluconate; D-Fructose 1,6-bisphosphate; D-Glyceraldehyde; alpha-D-Ribose 1-phosphate; 2-Phospho-D-glycerate; alpha-D-Glucose 6-phosphate; 2-Deoxy-D-ribose 1-phosphate; 2-Deoxy-D-ribose 5-phosphate; D-Ribose 1,5-bisphosphate; beta-D-Glucose 6-phosphate; D-Ribulose 1,5-bisphosphate; 6-Phospho-2-dehydro-D-gluconate; D-Glucono-1,5-lactone 6-phosphate; Deoxyribose; Sedoheptulose; 2-Amino-2-deoxy-D-gluconate; 2-Dehydro-3-deoxy-6-phospho-D-gluconate; Sedoheptulose 7-phosphate; D-arabino-Hex-3-ulose 6-phosphate; 2-Keto-D-gluconic acid; D-Glucosaminate-6-phosphate

Modules complete in this genome:
* Pentose phosphate pathway (Pentose phosphate cycle) (M00004)
* PRPP biosynthesis, ribose-5P => PRPP (M00005)
* Pentose phosphate pathway, oxidative phase, glucose-6P => ribulose-5P (M00006)
* Pentose phosphate pathway, non-oxidative phase, fructose-6P => ribose-5P (M00007)

Related pathways:
* Glycolysis / Gluconeogenesis; Pentose and glucuronate interconversions; Galactose metabolism; Purine metabolism; Pyrimidine metabolism; Histidine metabolism; Glyoxylate and dicarboxylate metabolism; Vitamin B6 metabolism
